GDP-L-fucose biosynthesis via de novo pathway in Escherichia coli 55989

Class: Nucleotide-sugar biosynthesis. Proteins placed by automatic annotation (unreviewed entries).

Sub-pathway: GDP-L-fucose from GDP-alpha-D-mannose
Step 2 of 2: GDP-L-fucose synthase (EC 1.1.1.271). Genes: fcl (EC55989_2308, B7L9S6)
  GDP-beta-L-fucose + NADP(+) = GDP-4-dehydro-alpha-D-rhamnose + NADPH + H(+) [RHEA:18885]
